D-glycero-D-manno-heptose 7-phosphate biosynthesis in Ferrimonas lipolytica

Class: Carbohydrate biosynthesis. Proteins placed by automatic annotation (unreviewed entries).

Sub-pathway: D-glycero-alpha-D-manno-heptose 7-phosphate and D-glycero-beta-D-manno-heptose 7-phosphate from sedoheptulose 7-phosphate
Step 1 of 1: D-sedoheptulose-7-phosphate isomerase (EC 5.3.1.28). Genes: gmhA (HER31_17420, A0A6H1UIR3), lpcA (HER31_16490, A0A6H1UJG1)
  2 D-sedoheptulose 7-phosphate = D-glycero-alpha-D-manno-heptose 7-phosphate + D-glycero-beta-D-manno-heptose 7-phosphate [RHEA:27489]
